# Porphyrin metabolism - Abiotrophia defectiva
KEGG pathway adc00860
Organism: Abiotrophia defectiva (Prokaryotes > Bacteria > Bacilli > Abiotrophia)
The steps and any description are KEGG's general ones. This genome's genes are matched to them by orthology.
Only part of this genome's gene assignments is listed here.
Class: Metabolism > Metabolism of cofactors and vitamins

## Reactions
Protoporphyrin => Heme. Protoporphyrin + Fe2+ <=> Heme + 2 H+ (R00310, EC 4.98.1.1). Catalysed by protoporphyrin/coproporphyrin ferrochelatase: hemH (FOC79_05355).
Coproporphyrin III => Fe-coproporphyrin III. Fe-coproporphyrin III + 2 H+ <=> Coproporphyrin III + Fe2+ (R11329, EC 4.99.1.9). Catalysed by protoporphyrin/coproporphyrin ferrochelatase: hemH.
